A KEGG organism pathway
Organism: Methyloraptor flagellatus (Prokaryotes > Bacteria > Alphaproteobacteria > Methyloraptor)
Projected from a reference pathway through KEGG orthologs, so not all of it need apply to this organism.
Only part of this genome's gene assignments is listed here.

## Reactions
Succinate + Quinone => Fumarate + Hydroquinone. Quinone + Succinate <=> Hydroquinone + Fumarate (R02164, EC 1.3.5.1). Catalysed by succinate dehydrogenase flavoprotein subunit: sdhA (ABS361_19395); succinate dehydrogenase cytochrome b subunit: sdhC (ABS361_19405); succinate dehydrogenase membrane anchor subunit: sdhD (ABS361_19400).
Ubiquinone + NADH + H+ => Ubiquinol + NAD+. Ubiquinone + NADH + H+ + 4 H+ <=> Ubiquinol + NAD+ + 4 H+ (R11945, EC 7.1.1.2). Catalysed by NADH-quinone oxidoreductase subunit E: nuoE (ABS361_06575); NADH-quinone oxidoreductase subunit F: nuoF (ABS361_06585); NADH-quinone oxidoreductase subunit H: nuoH (ABS361_06600); NADH-quinone oxidoreductase subunit I: nuoI (ABS361_06610); NADH-quinone oxidoreductase subunit K: nuoK (ABS361_06620); NADH-quinone oxidoreductase subunit L: nuoL (ABS361_06625); NADH-quinone oxidoreductase subunit N: nuoN (ABS361_06635).

## Other genes on the map
ccoN (ABS361_14325): cytochrome c oxidase cbb3-type subunit I [K00404; EC 7.1.1.9]
ccoO (ABS361_14320): cytochrome c oxidase cbb3-type subunit II [K00405]
ccoP (ABS361_14310): cytochrome c oxidase cbb3-type subunit III [K00406]
petA (ABS361_01945): ubiquinol-cytochrome c reductase iron-sulfur subunit [K00411; EC 7.1.1.8]
cydB (ABS361_06525): cytochrome bd ubiquinol oxidase subunit II [K00426; EC 7.1.1.7]
ppa (ABS361_19660): inorganic pyrophosphatase [K01507; EC 3.6.1.1]
ABS361_13500: ATP F0F1 synthase subunit B [K02109]
atpA (ABS361_20295): F-type H+/Na+-transporting ATPase subunit alpha [K02111; EC 7.1.2.2, 7.2.2.1]
atpD (ABS361_20305): F-type H+/Na+-transporting ATPase subunit beta [K02112; EC 7.1.2.2, 7.2.2.1]
ABS361_20310: F0F1 ATP synthase subunit epsilon [K02114]
ctaD (ABS361_13690): cytochrome c oxidase subunit I [K02274; EC 7.1.1.9]
coxB (ABS361_13695): cytochrome c oxidase subunit II [K02275; EC 7.1.1.9]
ABS361_14020: cytochrome c family protein [K08738]
ppk2 (ABS361_00745): polyphosphate kinase [K22468; EC 2.7.4.34]
ppk2 (ABS361_14630): polyphosphate kinase [K22468; EC 2.7.4.34]

Name of this pathway: Oxidative phosphorylation - Methyloraptor flagellatus
KEGG pathway mflg00190
Class: Metabolism > Energy metabolism

## Modules complete in this genome
Cytochrome c oxidase, cbb3-type (M00156)
Succinate dehydrogenase, prokaryotes (M00149)
Cytochrome bc1 complex respiratory unit (M00151)
Cytochrome c oxidase, prokaryotes (M00155)
F-type ATPase, prokaryotes and chloroplasts (M00157)
